Xylan degradation in Alkalibacterium pelagium

Class: Glycan degradation. Proteins placed by automatic annotation (unreviewed entries).

Other members. Genes: SAMN04488099_101163 (A0A1H7F848)
